# Glycerophospholipid metabolism - Vulcanisaeta distributa
KEGG pathway vdi00564
Organism: Vulcanisaeta distributa (Prokaryotes > Archaea > Thermoproteota > Vulcanisaeta)
Genes are placed on KEGG's reference pathway by orthology. The organism may not use every step.
Class: Metabolism > Lipid metabolism

## Reactions
  sn-Glycero-3-phosphocholine => sn-Glycerol 3-phosphate + Choline. sn-Glycero-3-phosphocholine + H2O <=> Choline + sn-Glycerol 3-phosphate (R01030, EC 3.1.4.46). Catalysed by glycerophosphoryl diester phosphodiesterase: Vdis_1498.
  Glycerone phosphate => sn-Glycerol 1-phosphate. sn-Glycerol 1-phosphate + NAD+ <=> Glycerone phosphate + NADH + H+ (R05679, EC 1.1.1.261). Catalysed by glycerol-1-phosphate dehydrogenase [NAD(P)+]: Vdis_2125, Vdis_2371.
  sn-Glycerol 1-phosphate => 3-(O-Geranylgeranyl)-sn-glycerol 1-phosphate. Geranylgeranyl diphosphate + sn-Glycerol 1-phosphate <=> Diphosphate + 3-(O-Geranylgeranyl)-sn-glycerol 1-phosphate (R04158, EC 2.5.1.41). Catalysed by phosphoglycerol geranylgeranyltransferase: Vdis_0768.
  3-(O-Geranylgeranyl)-sn-glycerol 1-phosphate => 2,3-Bis-(O-geranylgeranyl)-sn-glycerol 1-phosphate. Geranylgeranyl diphosphate + 3-(O-Geranylgeranyl)-sn-glycerol 1-phosphate <=> Diphosphate + 2,3-Bis-(O-geranylgeranyl)-sn-glycerol 1-phosphate (R04520, EC 2.5.1.42). Catalysed by geranylgeranylglycerol-phosphate geranylgeranyltransferase: Vdis_0353.
  2,3-Bis-(O-geranylgeranyl)-sn-glycerol 1-phosphate => CDP-2,3-bis-(O-geranylgeranyl)-sn-glycerol. CTP + 2,3-Bis-(O-geranylgeranyl)-sn-glycerol 1-phosphate <=> Diphosphate + CDP-2,3-bis-(O-geranylgeranyl)-sn-glycerol (R08966, EC 2.7.7.67). Catalysed by CDP-2,3-bis-(O-geranylgeranyl)-sn-glycerol synthase: Vdis_0355.
  2,3-Bis-(O-geranylgeranyl)-sn-glycerol 1-phosphate => 2,3-Bis-(O-phytanyl)-sn-glycerol 1-phosphate. 2,3-Bis-(O-phytanyl)-sn-glycerol 1-phosphate + 8 NAD+ <=> 2,3-Bis-(O-geranylgeranyl)-sn-glycerol 1-phosphate + 8 NADH + 8 H+ (R10325, EC 1.3.1.101). Catalysed by digeranylgeranylglycerophospholipid reductase: Vdis_1715.
  2,3-Bis-(O-geranylgeranyl)-sn-glycerol 1-phosphate => 2,3-Bis-(O-phytanyl)-sn-glycerol 1-phosphate. 2,3-Bis-(O-phytanyl)-sn-glycerol 1-phosphate + 8 NADP+ <=> 2,3-Bis-(O-geranylgeranyl)-sn-glycerol 1-phosphate + 8 NADPH + 8 H+ (R10326, EC 1.3.1.101). Catalysed by digeranylgeranylglycerophospholipid reductase: Vdis_1715.
  2,3-Bis-(O-geranylgeranyl)-sn-glycerol 1-phosphate => 2,3-Bis-(O-phytanyl)-sn-glycerol 1-phosphate. 2,3-Bis-(O-phytanyl)-sn-glycerol 1-phosphate + Acceptor <=> 2,3-Bis-(O-geranylgeranyl)-sn-glycerol 1-phosphate + Reduced acceptor (R10331, EC 1.3.7.11). Catalysed by digeranylgeranylglycerophospholipid reductase: Vdis_1715.
  Glycerone phosphate => sn-Glycerol 1-phosphate. sn-Glycerol 1-phosphate + NADP+ <=> Glycerone phosphate + NADPH + H+ (R05680, EC 1.1.1.261). Catalysed by glycerol-1-phosphate dehydrogenase [NAD(P)+]: Vdis_2125, Vdis_2371.
  sn-Glycerol 3-phosphate <=> Glycerone phosphate. sn-Glycerol 3-phosphate + FAD <=> Glycerone phosphate + FADH2 (R00848, EC 1.1.5.3). Catalysed by glycerol-3-phosphate dehydrogenase: Vdis_0270, Vdis_1403, Vdis_1499.
  sn-Glycero-3-phosphoethanolamine => Ethanolamine + sn-Glycerol 3-phosphate. sn-Glycero-3-phosphoethanolamine + H2O <=> Ethanolamine + sn-Glycerol 3-phosphate (R01470, EC 3.1.4.46). Catalysed by glycerophosphoryl diester phosphodiesterase: Vdis_1498.
